(R)-pantothenate biosynthesis in Ectothiorhodosinus mongolicus

Class: Cofactor biosynthesis. Proteins placed by automatic annotation (unreviewed entries).

Sub-pathway: (R)-pantoate from 3-methyl-2-oxobutanoate
Step 1 of 2: 3-methyl-2-oxobutanoate hydroxymethyltransferase (EC 2.1.2.11). Genes: panB (SAMN05216526_1602, A0A1R3W3D9)
  (6R)-5,10-methylene-5,6,7,8-tetrahydrofolate + 3-methyl-2-oxobutanoate + H2O = 2-dehydropantoate + (6S)-5,6,7,8-tetrahydrofolate [RHEA:11824]

Sub-pathway: beta-alanine from L-aspartate
Step 1 of 1: aspartate 1-decarboxylase (EC 4.1.1.11). Genes: panD (SAMN05216526_1604, A0A1R3W418)
  L-aspartate + H(+) = beta-alanine + CO2 [RHEA:19497]

Sub-pathway: (R)-pantothenate from (R)-pantoate and beta-alanine
Step 1 of 1: pantoate--beta-alanine ligase (AMP-forming) (EC 6.3.2.1). Genes: panC (SAMN05216526_1603, A0A1R3W7X5)
  (R)-pantoate + beta-alanine + ATP = (R)-pantothenate + AMP + diphosphate + H(+) [RHEA:10912]
